A KEGG organism pathway
Organism: Pyrobaculum calidifontis (Prokaryotes > Archaea > Thermoproteota > Pyrobaculum)
The steps and any description are KEGG's general ones. This genome's genes are matched to them by orthology.

[Reactions]
- Acetoacetyl-CoA => Acetyl-CoA. 2 Acetyl-CoA <=> CoA + Acetoacetyl-CoA (R00238, EC 2.3.1.9). Catalysed by acetyl-CoA C-acetyltransferase: Pcal_1309, Pcal_0781, Pcal_0837, Pcal_1084.
- Enzyme N6-(dihydrolipoyl)lysine => Enzyme N6-(lipoyl)lysine. Enzyme N6-(dihydrolipoyl)lysine + NAD+ <=> Enzyme N6-(lipoyl)lysine + NADH + H+ (R07618, EC 1.8.1.4). Catalysed by dihydrolipoyl dehydrogenase: Pcal_1402.

This pathway is Lysine degradation - Pyrobaculum calidifontis.
KEGG pathway pcl00310
Class: Metabolism > Amino acid metabolism
